AMP biosynthesis via salvage pathway in Rhynchophorus ferrugineus

Class: Purine metabolism. Proteins placed by automatic annotation (unreviewed entries).

Sub-pathway: AMP from adenine
Step 1 of 1: adenine phosphoribosyltransferase (EC 2.4.2.7). Genes: GWI33_019301 (A0A834HU04)
  AMP + diphosphate = 5-phospho-alpha-D-ribose 1-diphosphate + adenine [RHEA:16609]

Sub-pathway: AMP from adenosine
Step 1 of 1: adenosine kinase (EC 2.7.1.20). Genes: GWI33_005764 (A0A834IGX7), GWI33_006625 (A0A834IIF9), GWI33_005392 (A0A834IK66)
  adenosine + ATP = AMP + ADP + H(+) [RHEA:20824]

Not placed at a step:
Other members. Genes: GWI33_005764 (A0A834IL98)
